Organism: Roseiarcus fermentans. Proteins placed by automatic annotation (unreviewed entries).

Sub-pathway: GMP from XMP (L-Gln route)
Step 1 of 1: GMP synthase (glutamine-hydrolyzing) (EC 6.3.5.2). Genes: guaA (DFR50_13117, A0A366EVI4)
  XMP + L-glutamine + ATP + H2O = GMP + L-glutamate + AMP + diphosphate + 2 H(+) [RHEA:11680]

Pathway: GMP biosynthesis (purine metabolism) in Roseiarcus fermentans.
